GDP-L-fucose biosynthesis via de novo pathway in Cyanobacterium stanieri PCC 7202

Class: Nucleotide-sugar biosynthesis. Proteins placed by automatic annotation (unreviewed entries).

Sub-pathway: GDP-L-fucose from GDP-alpha-D-mannose
Step 2 of 2: GDP-L-fucose synthase (EC 1.1.1.271). Genes: fcl (Cyast_0429, K9YHT7)
  GDP-beta-L-fucose + NADP(+) = GDP-4-dehydro-alpha-D-rhamnose + NADPH + H(+) [RHEA:18885]
